Organism: Microbacterium immunditiarum. Proteins placed by automatic annotation (unreviewed entries).

Sub-pathway: S-adenosyl-L-methionine from L-methionine
Step 1 of 1: methionine adenosyltransferase (EC 2.5.1.6). Genes: metK (BJ991_002411, A0A7Y9GPN2)
  L-methionine + ATP + H2O = S-adenosyl-L-methionine + phosphate + diphosphate [RHEA:21080]

Pathway: S-adenosyl-L-methionine biosynthesis (amino-acid biosynthesis) in Microbacterium immunditiarum.
